Glutathione metabolism - Naasia aerilata
KEGG pathway naei00480
Organism: Naasia aerilata (Prokaryotes > Bacteria > Actinomycetota > Naasia)
Genes are placed on KEGG's reference pathway by orthology. The organism may not use every step.
Only part of this genome's gene assignments is listed here.
Class: Metabolism > Metabolism of other amino acids

Reactions:
* L-Glutamate => gamma-L-Glutamyl-L-cysteine. ATP + L-Glutamate + L-Cysteine <=> ADP + Orthophosphate + gamma-L-Glutamyl-L-cysteine (R00894, EC 6.3.2.2). Catalysed by glutamate---cysteine ligase / carboxylate-amine ligase: ybdK (GCM126_22590).
* Glutathione => Glutathione disulfide. Hydrogen peroxide + 2 Glutathione <=> Glutathione disulfide + 2 H2O (R00274, EC 1.11.1.9). Catalysed by glutathione peroxidase: GCM126_26560.
* NADP+ => NADPH. Isocitrate + NADP+ <=> 2-Oxoglutarate + CO2 + NADPH + H+ (R00267, EC 1.1.1.42). Catalysed by isocitrate dehydrogenase: icd (GCM126_08510).
* NADP+ => NADPH. 6-Phospho-D-gluconate + NADP+ <=> D-Ribulose 5-phosphate + CO2 + NADPH + H+ (R01528, EC 1.1.1.44). Catalysed by 6-phosphogluconate dehydrogenase: GCM126_06170, GCM126_12870.
